Propanoate metabolism in Lactobacillus agilis UMNLA4
Subsystem of AGORA2 Lactobacillus agilis UMNLA4, a genome-scale metabolic model of Lactobacillus agilis UMNLA4, version 2.01. It holds 3 reactions and 5 genes.
Reactions are grouped by the subsystem they have in other AGORA2 strains.

1. 2-Oxobutanoate formate lyase, EC 2.3.1.54
   2-Oxobutanoate + CoA -> Formate + Propanoyl-CoA  (cytoplasm)
   Genes: AYP72_RS06250

2. Phosphate acetyltransferase, EC 2.3.1.8
   phosphate + Propanoyl-CoA -> CoA + Propanoyl phosphate  (cytoplasm)
   Genes: AYP72_RS09685

3. Propionate kinase, EC 2.7.2.1
   ADP + Propanoyl phosphate <-> ATP + Propionate  (cytoplasm)
   Genes: AYP72_RS06470 or AYP72_RS00815 or AYP72_RS10840

Genes: AYP72_RS06250, AYP72_RS06470, AYP72_RS00815, AYP72_RS10840, AYP72_RS09685